Gut microbiome atlas model msp_1152: Transport
Organism: unclassified Sutterellaceae (metagenomic species pangenome msp_1152)
134 reactions.
The model file names no subsystems; reactions are grouped by the subsystem or pathway that their identifiers have in BiGG, VMH, KEGG or MetaCyc, so a group may be only a fragment of its pathway.

- Cl- [boundary] <=> Cl- [cytosol]. t_Cl, no gene assigned.
- Sulfate [boundary] <=> Sulfate [cytosol]. t_Sulfate, no gene assigned.
- Cu2+ [boundary] <=> Cu2+ [cytosol]. t_Cu2+, no gene assigned.
- Mg [boundary] <=> Mg [cytosol]. t_Mg, no gene assigned.
- Ca2+ [boundary] <=> Ca2+ [cytosol]. t_Ca2+, no gene assigned.
- NH3 [boundary] <=> NH3 [cytosol]. t_NH3, no gene assigned.
- H2O [boundary] <=> H2O [cytosol]. t_H2O, no gene assigned.
- Biomass [boundary] <=> Biomass [cytosol]. t_Biomass, no gene assigned.
- D-Lactate [boundary] <=> D-Lactate [cytosol]. t_D-Lactate, no gene assigned.
- Ethanol [boundary] <=> Ethanol [cytosol]. t_Ethanol, no gene assigned.
- Formate [boundary] <=> Formate [cytosol]. t_Formate, no gene assigned.
- H2 [boundary] <=> H2 [cytosol]. t_H2, no gene assigned.
- Nitrite [boundary] <=> Nitrite [cytosol]. t_Nitrite, no gene assigned.
- Phosphate [boundary] <=> Phosphate [cytosol]. t_Phosphate, no gene assigned.
- Propionate [boundary] <=> Propionate [cytosol]. t_Propionate, no gene assigned.
- O2 [boundary] <=> O2 [cytosol]. t_O2, no gene assigned.
- D-Glucose [boundary] <=> D-Glucose [cytosol]. t_D-Glucose, no gene assigned.
- CO2 [boundary] <=> CO2 [cytosol]. t_CO2, no gene assigned.
- Acetate [boundary] <=> Acetate [cytosol]. t_Acetate, no gene assigned.
- Succinate [boundary] <=> Succinate [cytosol]. t_Succinate, no gene assigned.
- H2S [boundary] <=> H2S [cytosol]. t_H2S, no gene assigned.
- Fe2+ [boundary] <=> Fe2+ [cytosol]. t_Fe2, no gene assigned.
- fe3 [boundary] <=> fe3 [cytosol]. t_fe3, no gene assigned.
- Acetaldehyde [boundary] <=> Acetaldehyde [cytosol]. t_Acetaldehyde, no gene assigned.
- Adenosine [boundary] <=> Adenosine [cytosol]. t_Adenosine, no gene assigned.
- AMP [boundary] <=> AMP [cytosol]. t_AMP, no gene assigned.
- BIOT [boundary] <=> BIOT [cytosol]. t_BIOT, no gene assigned.
- Choline [boundary] <=> Choline [cytosol]. t_Choline, no gene assigned.
- Cytidine [boundary] <=> Cytidine [cytosol]. t_Cytidine, no gene assigned.
- D-Alanine [boundary] <=> D-Alanine [cytosol]. t_DAlanine, no gene assigned.
- Deoxyadenosine [boundary] <=> Deoxyadenosine [cytosol]. t_Deoxyadenosine, no gene assigned.
- Deoxyguanosine [boundary] <=> Deoxyguanosine [cytosol]. t_Deoxyguanosine, no gene assigned.
- Deoxyinosine [boundary] <=> Deoxyinosine [cytosol]. t_Deoxyinosine, no gene assigned.
- Deoxyuridine [boundary] <=> Deoxyuridine [cytosol]. t_Deoxyuridine, no gene assigned.
- D-Ribose [boundary] <=> D-Ribose [cytosol]. t_DRibose, no gene assigned.
- D-Serine [boundary] <=> D-Serine [cytosol]. t_DSerine, no gene assigned.
- Glycerol [boundary] <=> Glycerol [cytosol]. t_Glycerol, no gene assigned.
- GSH [boundary] <=> GSH [cytosol]. t_GSH, no gene assigned.
- Guanine [boundary] <=> Guanine [cytosol]. t_Guanine, no gene assigned.
- H2S2O3 [boundary] <=> H2S2O3 [cytosol]. t_H2S2O3, no gene assigned.
- Heme [boundary] <=> Heme [cytosol]. t_Heme, no gene assigned.
- Homocysteine [boundary] <=> Homocysteine [cytosol]. t_Homocysteine, no gene assigned.
- HYXN [boundary] <=> HYXN [cytosol]. t_HYXN, no gene assigned.
- Inosine [boundary] <=> Inosine [cytosol]. t_Inosine, no gene assigned.
- L-Alanine [boundary] <=> L-Alanine [cytosol]. t_LAlanine, no gene assigned.
- L-Arginine [boundary] <=> L-Arginine [cytosol]. t_LArginine, no gene assigned.
- L-Asparagine [boundary] <=> L-Asparagine [cytosol]. t_LAsparagine, no gene assigned.
- L-Aspartate [boundary] <=> L-Aspartate [cytosol]. t_LAspartate, no gene assigned.
- L-Cysteine [boundary] <=> L-Cysteine [cytosol]. t_LCysteine, no gene assigned.
- L-Glutamate [boundary] <=> L-Glutamate [cytosol]. t_LGlutamate, no gene assigned.
- L-Glutamine [boundary] <=> L-Glutamine [cytosol]. t_LGlutamine, no gene assigned.
- L-Histidine [boundary] <=> L-Histidine [cytosol]. t_LHistidine, no gene assigned.
- L-Inositol [boundary] <=> L-Inositol [cytosol]. t_LInositol, no gene assigned.
- L-Isoleucine [boundary] <=> L-Isoleucine [cytosol]. t_LIsoleucine, no gene assigned.
- L-Leucine [boundary] <=> L-Leucine [cytosol]. t_LLeucine, no gene assigned.
- L-Lysine [boundary] <=> L-Lysine [cytosol]. t_LLysine, no gene assigned.
- L-Methionine [boundary] <=> L-Methionine [cytosol]. t_LMethionine, no gene assigned.
- L-Phenylalanine [boundary] <=> L-Phenylalanine [cytosol]. t_LPhenylalanine, no gene assigned.
- L-Threonine [boundary] <=> L-Threonine [cytosol]. t_LThreonine, no gene assigned.
- L-Tryptophan [boundary] <=> L-Tryptophan [cytosol]. t_LTryptophan, no gene assigned.
- L-Tyrosine [boundary] <=> L-Tyrosine [cytosol]. t_LTyrosine, no gene assigned.
- L-Valine [boundary] <=> L-Valine [cytosol]. t_LValine, no gene assigned.
- Maltose [boundary] <=> Maltose [cytosol]. t_Maltose, no gene assigned.
- Niacin [boundary] <=> Niacin [cytosol]. t_Niacin, no gene assigned.
- Ornithine [boundary] <=> Ornithine [cytosol]. t_Ornithine, no gene assigned.
- PPi [boundary] <=> PPi [cytosol]. t_PPi, no gene assigned.
- Pyridoxol [boundary] <=> Pyridoxol [cytosol]. t_Pyridoxol, no gene assigned.
- XAN [boundary] <=> XAN [cytosol]. t_XAN, no gene assigned.
- 5'-Deoxyadenosine [boundary] <=> 5'-Deoxyadenosine [cytosol]. t_5Deoxyadenosine, no gene assigned.
- Acetoacetate [boundary] <=> Acetoacetate [cytosol]. t_Acetoacetate, no gene assigned.
- Carnosine [boundary] <=> Carnosine [cytosol]. t_Carnosine, no gene assigned.
- Cys-Gly [boundary] <=> Cys-Gly [cytosol]. t_CysGly, no gene assigned.
- Glycine [boundary] <=> Glycine [cytosol]. t_Glycine, no gene assigned.
- Glycolaldehyde [boundary] <=> Glycolaldehyde [cytosol]. t_Glycolaldehyde, no gene assigned.
- L-Proline [boundary] <=> L-Proline [cytosol]. t_LProline, no gene assigned.
- Methanol [boundary] <=> Methanol [cytosol]. t_Methanol, no gene assigned.
- N-Acetyl-D-glucosamine [boundary] <=> N-Acetyl-D-glucosamine [cytosol]. t_NAcetylDglucosamine, no gene assigned.
- Putrescine [boundary] <=> Putrescine [cytosol]. t_Putrescine, no gene assigned.
- Pyridoxal [boundary] <=> Pyridoxal [cytosol]. t_Pyridoxal, no gene assigned.
- Riboflavin [boundary] <=> Riboflavin [cytosol]. t_Riboflavin, no gene assigned.
- Spermidine [boundary] <=> Spermidine [cytosol]. t_Spermidine, no gene assigned.
- Sucrose [boundary] <=> Sucrose [cytosol]. t_Sucrose, no gene assigned.
- Taurine [boundary] <=> Taurine [cytosol]. t_Taurine, no gene assigned.
- Thiamin [boundary] <=> Thiamin [cytosol]. t_Thiamin, no gene assigned.
- Uracil [boundary] <=> Uracil [cytosol]. t_Uracil, no gene assigned.
- Uridine [boundary] <=> Uridine [cytosol]. t_Uridine, no gene assigned.
- Mn2+ [boundary] <=> Mn2+ [cytosol]. t_Mn2+, no gene assigned.
- Fumarate [boundary] <=> Fumarate [cytosol]. t_Fumarate, no gene assigned.
- Oxidized glutathione [boundary] <=> Oxidized glutathione [cytosol]. t_Oxidized glutathione, no gene assigned.
- Adenine [boundary] <=> Adenine [cytosol]. t_Adenine, no gene assigned.
- Nicotinamide [boundary] <=> Nicotinamide [cytosol]. t_Nicotinamide, no gene assigned.
- 4-Hydroxybenzoate [boundary] <=> 4-Hydroxybenzoate [cytosol]. t_4-Hydroxybenzoate, no gene assigned.
- Co2+ [boundary] <=> Co2+ [cytosol]. t_Co2+, no gene assigned.
- D-Glutamate [boundary] <=> D-Glutamate [cytosol]. t_D-Glutamate, no gene assigned.
- Nitrate [boundary] <=> Nitrate [cytosol]. t_Nitrate, no gene assigned.
- Chorismate [boundary] <=> Chorismate [cytosol]. t_Chorismate, no gene assigned.
- Folate [boundary] <=> Folate [cytosol]. t_Folate, no gene assigned.
- Siroheme [boundary] <=> Siroheme [cytosol]. t_Siroheme, no gene assigned.
- Menaquinone 7 [boundary] <=> Menaquinone 7 [cytosol]. t_Menaquinone 7, no gene assigned.
- NADH [cytosol] + 5 H+ [cytosol] + Menaquinone 7 [cytosol] => NAD [cytosol] + mql7 [cytosol] + 4 H+ [extracellularC]. NADH dehydrogenase (menaquinone-7 & 4 protons) (EC 1.6.5.3), no gene assigned.
- 3 mql7 [cytosol] + 2 H+ [extracellular] + Nitrite [extracellular] => 3 Menaquinone 7 [cytosol] + NH3 [extracellular] + 2 H2O [extracellular]. Nitrite Reductase (EC 1.7.2.2), no gene assigned.
- NADH [cytosol] + 3 H+ [cytosol] + Menaquinone 7 [cytosol] => NAD [cytosol] + mql7 [cytosol] + 2 H+ [extracellularC]. NADH dehydrogenase (Menaquinone 7 & 2 protons), no gene assigned.
- 2-Demethylmenaquinone 8 [boundary] <=> 2-Demethylmenaquinone 8 [cytosol]. t_2-Demethylmenaquinone 8, no gene assigned.
- NADH [cytosol] + 2-Demethylmenaquinone 8 [cytosol] + H+ [extracellularC] => NAD [cytosol] + 2-Demethylmenaquinol 8 [cytosol]. NADH dehydrogenase (demethylmenaquinone-8 & 3 protons) (periplasm) (EC 1.6.5.3), no gene assigned.
- NADH [cytosol] + 3.8 H+ [cytosol] + 2-Demethylmenaquinone 8 [cytosol] => NAD [cytosol] + 2-Demethylmenaquinol 8 [cytosol] + 2.8 H+ [extracellularC]. NADH dehydrogenase (demethylmenaquinone-8 & 2.8 protons) (EC 1.6.5.3), no gene assigned.
- Menaquinone 8 [boundary] <=> Menaquinone 8 [cytosol]. t_Menaquinone 8, no gene assigned.
- NADH [cytosol] + 4 H+ [cytosol] + Menaquinone 8 [cytosol] => NAD [cytosol] + Menaquinol 8 [cytosol] + 3 H+ [extracellularC]. NADH dehydrogenase (menaquinone-8 & 3 protons) (periplasm) (EC 1.6.5.3), no gene assigned.
- NADH [cytosol] + 3 H+ [cytosol] + Menaquinone 8 [cytosol] => NAD [cytosol] + Menaquinol 8 [cytosol] + 2 H+ [extracellularC]. NADH dehydrogenase (menaquinone-8 & 2 protons) (EC 1.6.5.3), no gene assigned.
- Ubiquinone-8 [boundary] <=> Ubiquinone-8 [cytosol]. t_Ubiquinone-8, no gene assigned.
- 2-Oxobutyrate [boundary] <=> 2-Oxobutyrate [cytosol]. t_2-Oxobutyrate, no gene assigned.
- ABEE [boundary] <=> ABEE [cytosol]. t_ABEE, no gene assigned.
- Glycerol-3-phosphate [boundary] <=> Glycerol-3-phosphate [cytosol]. t_Glycerol-3-phosphate, no gene assigned.
- H+ [boundary] <=> H+ [cytosol]. t_H+, no gene assigned.
- Nicotinamide ribonucleotide [boundary] <=> Nicotinamide ribonucleotide [cytosol]. t_Nicotinamide ribonucleotide, no gene assigned.
- PAN [boundary] <=> PAN [cytosol]. t_PAN, no gene assigned.
- Pyridoxal phosphate [boundary] <=> Pyridoxal phosphate [cytosol]. t_Pyridoxal phosphate, no gene assigned.
- Zn2+ [boundary] <=> Zn2+ [cytosol]. t_Zn2+, no gene assigned.
- 1,2-Diacyl-sn-glycerol dioctadecanoyl [boundary] <=> 1,2-Diacyl-sn-glycerol dioctadecanoyl [cytosol]. t_1,2-Diacyl-sn-glycerol dioctadecanoyl, no gene assigned.
- meso-2,6-Diaminopimelate [boundary] <=> meso-2,6-Diaminopimelate [cytosol]. t_meso-2,6-Diaminopimelate, no gene assigned.
- L-Serine [boundary] <=> L-Serine [cytosol]. t_L-Serine, no gene assigned.
- D-Fructose [boundary] <=> D-Fructose [cytosol]. t_D-Fructose, no gene assigned.
- Starch [boundary] <=> Starch [cytosol]. t_Starch, no gene assigned.
- octanoate [boundary] <=> octanoate [cytosol]. t_octanoate, no gene assigned.
- Isovaleric acid [boundary] <=> Isovaleric acid [cytosol]. t_Isovaleric_acid, no gene assigned.
- H2O2 [boundary] <=> H2O2 [cytosol]. t_H2O2, no gene assigned.
- NO [boundary] <=> NO [cytosol]. t_Nitric_oxide, no gene assigned.
- NADH [cytosol] + 4 H+ [cytosol] + Ubiquinone-8 [cytosol] => NAD [cytosol] + Ubiquinol-8 [cytosol] + 3 H+ [extracellularC]. NADH dehydrogenase (ubiquinone-8 & 3 protons) (periplasm) (EC 1.6.5.3), no gene assigned.
- QH2 [cytosol] => Q [cytosol] + 2 H+ [extracellularC]. NADH:ubiquinone oxidoreductase (EC 1.6.5.3, 1.6.99.3), no gene assigned.
- NADH [cytosol] + 5 H+ [cytosol] + Ubiquinone-8 [cytosol] => NAD [cytosol] + Ubiquinol-8 [cytosol] + 4 H+ [extracellularC]. NADH dehydrogenase (ubiquinone-8 & 4 protons) (EC 1.6.5.3), no gene assigned.
- NADH [cytosol] + 4.5 H+ [cytosol] + Ubiquinone-8 [cytosol] => NAD [cytosol] + Ubiquinol-8 [cytosol] + 3.5 H+ [extracellularC]. NADH dehydrogenase (ubiquinone-8 & 3.5 protons) (EC 1.6.5.3), no gene assigned.
- Sulfite [boundary] <=> Sulfite [cytosol]. t_Sulfite, no gene assigned.
- N2 [boundary] <=> N2 [cytosol]. t_Nitrogen, no gene assigned.
- 3 methymenaquinol 7 [cytosol] + 2 H+ [extracellular] + Nitrite [extracellular] => 3 methylmenaquinone 7 [cytosol] + NH3 [extracellular] + 2 H2O [extracellular]. Nitrite Reductase (EC 1.7.2.2), no gene assigned.
- NADH [cytosol] + 5 H+ [cytosol] + methylmenaquinone 7 [cytosol] => NAD [cytosol] + methymenaquinol 7 [cytosol] + 4 H+ [extracellularC]. NADH dehydrogenase (methylmenaquinone-7 & 4 protons) (EC 1.6.5.3), no gene assigned.